MapMan bin: Vesicle trafficking > multi-pathway trafficking regulation > clathrin coated vesicle (CCV) machinery > TPLATE cargo co-adaptor complex > component TML
Species: Physcomitrium patens
Database: MapMan bin assignment (MapMan store resource 542)
Identifier: 22.5.1.7.2
Parent bin: Vesicle trafficking > multi-pathway trafficking regulation > clathrin coated vesicle (CCV) machinery > TPLATE cargo co-adaptor complex

Genes assigned to this bin (1):
- pp3c25_4850v3.1
